Organism: Beta vulgaris subsp. vulgaris
Source: MapMan bin assignment (MapMan store resource 534)

Superoxide dismutase activities (7):
bv2_042720_jxsu, bv3_068430_nkex, bv4_082950_smke, bv5_101550_uuoy, bv5_102420_sxsu, bv7_172590_rgyi, bv9_206190_xpds

Catalase (2):
bv1_021080_ggjt, bv1_021020_qtds

Glutathione peroxidase (5):
bv2_044150_kdwp, bv5_123260_tcou, bv6_141940_pwix, bv6_145860_gcjr, bv7_162820_miwj

MapMan bin: Redox homeostasis > enzymatic reactive oxygen scavenging
Identifier: 10.2
Parent bin: Redox homeostasis
Child terms with annotated genes: Redox homeostasis > enzymatic reactive oxygen scavenging > superoxide dismutase activities (7); Redox homeostasis > enzymatic reactive oxygen scavenging > catalase (2); Redox homeostasis > enzymatic reactive oxygen scavenging > glutathione peroxidase (5)
